A KEGG organism pathway
Organism: Venturia canescens (Eukaryotes > Animals > Insects > Hymenoptera)
The steps and any description are KEGG's general ones. This genome's genes are matched to them by orthology.

Interactions and regulation (reference wiring, genes placed by orthology):
  Key: -> activation, -| inhibition, => induced expression, =| repressed expression, --- binding, -+- dissociation, ..> indirect effect, -/- lost interaction, ... state change.
  Hrs --- TSG101
  Tnpo-SR --- Cpsf6
  Cpsf6 --- Tnpo-SR
  Ran --- emb
  Cdk9 phosphorylates Nelf-A group (Nelf-A, NELF-B, TH1, Nelf-E) and spt4/Spt5

Genes:
  BicD (122416050): protein bicaudal [K18739]
  isoform: X1 [K18739]
  Jasper (122418438): PC4 and SFRS1-interacting protein [K25057]
  122417113: peptidyl-prolyl cis-trans isomerase NIMA-interacting 1-like [K09578; EC 5.2.1.8]
  Snr1 (122413009): SWI/SNF-related matrix-associated actin-dependent regulator of chromatin subfamily [K11648]
  Cpsf6 (122407374): cleavage and polyadenylation specificity factor subunit 6-like isoform X1 [K14398]
  Tnpo-SR (122410584): transportin-3 isoform X1 [K15436]
  Nup153 (122417168): nuclear pore complex protein Nup153 [K14296]
  nej (122419127): histone lysine acetyltransferase CREBBP isoform X1 [K04498; EC 2.3.1.48]
  KAT2A (122409559): histone acetyltransferase KAT2A [K06062; EC 2.3.1.48]
  Cdk9 (122412026): cyclin-dependent kinase 9 isoform X1 [K02211; EC 2.7.11.22, 2.7.11.23]
  Su(Tpl) (122411850): RNA polymerase II elongation factor ELL [K15183]
  Nelf-A (122407029): negative elongation factor [K15179]
  NELF-B (122417617): negative elongation factor [K15180]
  TH1 (122416893): negative elongation factor [K15181]
  Nelf-E (122417623): negative elongation factor E isoform X1 [K15182]
  spt4 (122415112): transcription elongation factor SPT4-A [K15171]
  Spt5 (122406115): transcription elongation factor SPT5 [K15172]
  emb (122412530): exportin-1 [K14290]
  Ran (122407705): GTP-binding nuclear protein Ran [K07936]
  122414227: furin-like protease 1 isoform X1 [K01349; EC 3.4.21.75]
  Hrs (122414021): hepatocyte growth factor-regulated tyrosine kinase substrate [K12182]
  TSG101 (122412681): tumor susceptibility gene 101 protein [K12183]
  Vps20 (122409491): charged multivesicular body protein 6 [K12195]
  shrb (122413312): charged multivesicular body protein 4c [K12194]
  ALiX (122406820): programmed cell death 6-interacting protein [K12200]
  Vps4 (122416836): vacuolar protein sorting-associated protein 4 [K12196]

The pathway described above: Viral life cycle - HIV-1 - Venturia canescens
KEGG pathway vcan03250
Class: Genetic Information Processing > Information processing in viruses
